Cobalamin transport and metabolism - Flagellimonas maritima
KEGG pathway spon04980
Organism: Flagellimonas maritima (Prokaryotes > Bacteria > Bacteroidota > Flagellimonas)
Projected from a reference pathway through KEGG orthologs, so not all of it need apply to this organism.
Class: Organismal Systems > Digestive system

## Interactions and regulation (reference wiring, genes placed by orthology)
  Key: -> activation, -| inhibition, => induced expression, =| repressed expression, --- binding, -+- dissociation, ..> indirect effect, -/- lost interaction, ... state change.
  mmaB -> Cob(II)alamin (binding/association)
  Cobamide coenzyme -> HME9304_00297 [MUT]/HME9304_00298 [MUT]
  Cobamide coenzyme --- argK
  argK --- HME9304_00297 [MUT]/HME9304_00298 [MUT]

## Genes
  mmaB (HME9304_00364): Cob(I)yrinic acid a,c-diamide adenosyltransferase [K00798; EC 2.5.1.17]
  argK (HME9304_00379): GTPase ArgK [K07588; EC 3.6.5.-]
  HME9304_00297: Methylmalonyl-CoA mutase [K01847; EC 5.4.99.2]
  HME9304_00298: Methylmalonyl-CoA mutase [K01847; EC 5.4.99.2]
  metH (HME9304_02258): Methionine synthase [K00548; EC 2.1.1.13]
  HME9304_02260: Methionine synthase [K00548; EC 2.1.1.13]
